Valine, leucine, and isoleucine metabolism in Croceitalea dokdonensis DOKDO 023
Subsystem of EMBL GEMs Croceitalea dokdonensis DOKDO 023, a genome-scale metabolic model of Croceitalea dokdonensis DOKDO 023. It holds 17 reactions and 16 genes.
The model file names no subsystems; reactions are grouped by the subsystem or pathway that their identifiers have in BiGG, VMH, KEGG or MetaCyc, so a group may be only a fragment of its pathway.

1. 3-hydroxyisobutyryl-CoA hydrolase (3HBCOAHL), EC 3.1.2.4
   H2O + (S)-3-Hydroxyisobutyryl-CoA => CoA + H+ + 3-Hydroxy-2-methylpropanoate  (cytosol)

2. Acetolactate synthase (ACLS), EC 2.2.1.6
   H+ + 2 Pyruvate => (S)-2-Acetolactate + CO2  (cytosol)
   Genes: WP_054557735.1 and WP_054558015.1

3. Ketol-acid reductoisomerase (2,3-dihydroxy-3-methylbutanoate) (KARA1), EC 1.1.1.86
   (R)-2,3-Dihydroxy-3-methylbutanoate + NADP+ <=> (S)-2-Acetolactate + H+ + NADPH  (cytosol)
   Genes: WP_054557734.1

4. Acyl CoA dehydrogenase  isobutyryl CoA (ACOADH2), EC 1.3.99.2
   O2 + 2 Isobutyryl-CoA => 2 H2O + 2 2-Methylprop-2-enoyl-CoA  (cytosol)
   Genes: WP_054557390.1

5. Dihydroxy-acid dehydratase (2,3-dihydroxy-3-methylbutanoate) (DHAD1), EC 4.2.1.9
   (R)-2,3-Dihydroxy-3-methylbutanoate => 3-Methyl-2-oxobutanoate + H2O  (cytosol)
   Genes: WP_054557736.1 or WP_054560359.1

6. 2-isopropylmalate synthase (IPPS), EC 2.3.3.13
   3-Methyl-2-oxobutanoate + Acetyl-CoA + H2O => 3-Carboxy-3-hydroxy-4-methylpentanoate + CoA + H+  (cytosol)
   Genes: WP_054557730.1 or WP_083467467.1

7. 2-isopropylmalate hydratase (IPPMIb), EC 4.2.1.33
   2-Isopropylmaleate + H2O <=> 3-Carboxy-3-hydroxy-4-methylpentanoate  (cytosol)
   Genes: WP_054557728.1 or (WP_054557728.1 and WP_054557729.1)

8. Valine transaminase (VALTA), EC 2.6.1.6
   2-Oxoglutarate + L-Valine <=> 3-Methyl-2-oxobutanoate + L-Glutamate  (cytosol)
   Genes: WP_054557926.1 or WP_054560215.1

9. Isoleucine transaminase (ILETA), EC 2.6.1.42
   2-Oxoglutarate + L-Isoleucine <=> (S)-3-Methyl-2-oxopentanoate + L-Glutamate  (cytosol)
   Genes: WP_054557926.1 or WP_054560215.1

10. Leucine transaminase (LEUTA), EC 2.6.1.67
   2-Oxoglutarate + L-Leucine <=> 4-Methyl-2-oxopentanoate + L-Glutamate  (cytosol)
   Genes: WP_054557926.1 or WP_054560215.1

11. 3-isopropylmalate dehydrogenase (IPMD), EC 1.1.1.85
   3-Carboxy-2-hydroxy-4-methylpentanoate + NAD+ => 3-Carboxy-4-methyl-2-oxopentanoate + H+ + NADH  (cytosol)
   Genes: WP_054557732.1 or WP_054557785.1

12. 2-Oxo-4-methyl-3-carboxypentanoate decarboxylation (OMCDC), EC 1.1.1.85
   3-Carboxy-4-methyl-2-oxopentanoate + H+ => 4-Methyl-2-oxopentanoate + CO2  (cytosol)
   Genes: WP_054557785.1 (can also be spontaneous)

13. 3-isopropylmalate dehydratase (IPPMIa), EC 4.2.1.33
   3-Carboxy-2-hydroxy-4-methylpentanoate <=> 2-Isopropylmaleate + H2O  (cytosol)
   Genes: WP_054557728.1 or (WP_054557728.1 and WP_054557729.1)

14. L-threonine deaminase (THRD_L), EC 4.3.1.19
   L-Threonine => 2-Oxobutanoate + Ammonium  (cytosol)
   Genes: WP_054557779.1 or WP_054560169.1

15. 2-aceto-2-hydroxybutanoate synthase (ACHBS), EC 2.2.1.6
   2-Oxobutanoate + H+ + Pyruvate => (S)-2-Aceto-2-hydroxybutanoate + CO2  (cytosol)
   Genes: WP_054557735.1 and WP_054558015.1

16. Ketol-acid reductoisomerase (2-Acetolactate) (KARA2), EC 1.1.1.86
   (S)-2-Aceto-2-hydroxybutanoate + H+ + NADPH <=> (R)-2,3-Dihydroxy-3-methylpentanoate + NADP+  (cytosol)
   Genes: WP_054557734.1

17. Dihydroxy-acid dehydratase (2,3-dihydroxy-3-methylpentanoate) (DHAD2), EC 4.2.1.9
   (R)-2,3-Dihydroxy-3-methylpentanoate => (S)-3-Methyl-2-oxopentanoate + H2O  (cytosol)
   Genes: WP_054557736.1 or WP_054560359.1